Pathway: Sulfur relay system - Pseudonocardia petroleophila
KEGG pathway ppel04122
Organism: Pseudonocardia petroleophila (Prokaryotes > Bacteria > Actinomycetota > Pseudonocardia)
Derived from the reference map by orthology, which does not show that the pathway is active here.
Class: Genetic Information Processing > Folding, sorting and degradation

Interactions and regulation (reference wiring, genes placed by orthology):
* H6H00_14365 [iscS] activates H6H00_29720 [TST]/H6H00_06075 [TST]/H6H00_13010 [TST].
* H6H00_02440 [moaD]/H6H00_11065 [moaD] binds moeZ.
* H6H00_02440 [moaD]/H6H00_11065 [moaD] activates H6H00_10700 [MOCS2B].
* H6H00_14365 [iscS] activates moeZ.

Genes:
* H6H00_14365: cysteine desulfurase [K04487; EC 2.8.1.7]
* H6H00_29720: sulfurtransferase [K01011; EC 2.8.1.1, 2.8.1.2]
* H6H00_06075: sulfurtransferase [K01011; EC 2.8.1.1, 2.8.1.2]
* H6H00_13010: sulfurtransferase [K01011; EC 2.8.1.1, 2.8.1.2]
* mnmA (H6H00_14370): tRNA 2-thiouridine(34) synthase MnmA [K00566; EC 2.8.1.13]
* H6H00_10700: molybdenum cofactor biosynthesis protein MoaE [K03635; EC 2.8.1.12]
* moaA (H6H00_11070): GTP 3',8-cyclase MoaA [K03639; EC 4.1.99.22]
* H6H00_02440: MoaD/ThiS family protein [K03636]
* H6H00_11065: MoaD/ThiS family protein [K03636]
* moeZ (H6H00_03255): adenylyltransferase/sulfurtransferase MoeZ [K21147; EC 2.7.7.80, 2.7.7.-, 2.8.1.11, 2.8.1.-]
* moaC (H6H00_10710): cyclic pyranopterin monophosphate synthase MoaC [K03637; EC 4.6.1.17]
* thiS (H6H00_10625): sulfur carrier protein ThiS [K03154]
* H6H00_02435: cysteine synthase [K21148; EC 2.5.1.113]
* H6H00_02445: M67 family metallopeptidase [K21140; EC 3.13.1.6]
